Pyridoxal 5'-phosphate salvage in Acetobacter pasteurianus NBRC 3278

Class: Cofactor metabolism. Proteins placed by automatic annotation (unreviewed entries).

Sub-pathway: pyridoxal 5'-phosphate from pyridoxine 5'-phosphate
Step 1 of 1: pyridoxal 5'-phosphate synthase (EC 1.4.3.5). Genes: pdxH (NBRC3278_1089, A0A401X2H2)
  pyridoxine 5'-phosphate + O2 = pyridoxal 5'-phosphate + H2O2 [RHEA:15149]
  pyridoxamine 5'-phosphate + O2 + H2O = pyridoxal 5'-phosphate + H2O2 + NH4(+) [RHEA:15817]
